chlorogenic acid biosynthesis II

Organism: Mimulus guttatus
Source: MguttatusCyc enzyme list, placed on PMN pathways by enzyme name (computationally predicted pathway/genome database)

Steps:
1. L-quinate + (E)-4-coumaroyl-CoA => trans-5-O-(4-coumaroyl)-D-quinate + coenzyme A (EC 2.3.1.133; RXN-2601)
   enzyme: hydroxycinnamoyl-CoA quinate hydroxycinnamoyltransferase, encoded by Migut.J01873
2. H+ + trans-5-O-(4-coumaroyl)-D-quinate + dioxygen + NADPH => chlorogenate + H2O + NADP+ (EC 1.14.13.36; 1.14.13.36-RXN)
   enzyme: trans-5-O-(4-coumaroyl)-D-quinate,NADPH:oxygen oxidoreductase (3-hydroxylating), encoded by Migut.J01620, Migut.O00792, Migut.J01619
3. shikimate + (E)-4-coumaroyl-CoA => 4-coumaroylshikimate + coenzyme A (EC 2.3.1.133; 2.3.1.133-RXN)
   enzyme: shikimate O-hydroxycinnamoyltransferase, encoded by Migut.K00016, Migut.I00679, Migut.I00683, Migut.J00202, Migut.G00939, Migut.G00943, Migut.G00884, Migut.D01130, Migut.D00290, Migut.D01111, Migut.F00318, Migut.F00704, Migut.D01131, Migut.D01132, Migut.D01110
4. 4-coumaroylshikimate + NADPH + dioxygen + H+ => 5-O-caffeoylshikimate + NADP+ + H2O (EC 1.14.13.36; RXN-2581)
   enzyme: p-coumaroyl ester 3'-hydroxylase, encoded by Migut.O00792

Genes (19): Migut.J01873, Migut.J01620, Migut.O00792, Migut.J01619, Migut.K00016, Migut.I00679, Migut.I00683, Migut.J00202, Migut.G00939, Migut.G00943, Migut.G00884, Migut.D01130, Migut.D00290, Migut.D01111, Migut.F00318, Migut.F00704, Migut.D01131, Migut.D01132, Migut.D01110

Identifier: PWY-6040
Pathway class: Cinnamate Biosynthesis
Evidence in the reference record: computational

Summary (from the reference record of this pathway):
Chlorogenic acid 5-O-caffeoyl-D-quinic acid of the most widespread hydroxycinnamic acid derivatives in the plant kingdom. Their physiological roles include defense, disease resistance and role in growth regulation [PMID 2821918]. The reaction is strictly dependent on molecular oxygen and on NADPH as reducing cofactor. only one enzyme species which is responsible for the hydroxylation of the 5-O-(4-coumaric) esters of both D-quinate and shikimate. The activity of this enzyme is greatly increased by in vivo irradiation of the cells with blue/uv light. Biosynthesis of the predominant caffeic acid conjugates in carrot Daucus carota cells occurs via the corresponding 4-coumaric acid esters. Thus, in this system, 5-O-(4-coumaroyl)-D-quinate can be seen as the final intermediate in the chlorogenic acid pathway.
